Organism: Maribrevibacterium harenarium. Proteins placed by automatic annotation (unreviewed entries).

Sub-pathway: glycine from L-threonine
Step 1 of 2: L-threonine 3-dehydrogenase (EC 1.1.1.103). Genes: tdh (FJM67_09915, A0A501WRA1)
  L-threonine + NAD(+) = (2S)-2-amino-3-oxobutanoate + NADH + H(+) [RHEA:13161]
Step 2 of 2: glycine C-acetyltransferase (EC 2.3.1.29). Genes: kbl (FJM67_09920, A0A501WY79)
  glycine + acetyl-CoA = (2S)-2-amino-3-oxobutanoate + CoA [RHEA:20736]

Pathway: L-threonine degradation via oxydo-reductase pathway (amino-acid degradation) in Maribrevibacterium harenarium.
